One subsystem of AGORA2 Hafnia alvei BIDMC 31, a genome-scale metabolic model of Hafnia alvei BIDMC 31, version 2.01: 18 reactions and 8 genes.
Reactions are grouped by the subsystem they have in other AGORA2 strains.

reaction | equation | compartment | EC | gene rule | PMID
Hydrolysis of L-alanyl-L-aspartate | L-alanyl-L-aspartate + H2O ⇌ L-alanine + L-aspartate | cytoplasm | 3.4.11.23 | g.209992.CDS.797 or g.209992.CDS.1643 or g.209992.CDS.4900 or g.209992.CDS.5073 or g.209992.CDS.1500 or g.209992.CDS.752 or g.209992.CDS.337 or g.209992.CDS.2537 or g.209992.CDS.337 | -
Hydrolysis of L-alanyl-L-glutamine | L-alanyl-L-glutamine + H2O ⇌ L-alanine + L-glutamine | cytoplasm | 3.4.11.23 | g.209992.CDS.797 or g.209992.CDS.1643 or g.209992.CDS.4900 or g.209992.CDS.5073 or g.209992.CDS.1500 or g.209992.CDS.752 or g.209992.CDS.337 or g.209992.CDS.2537 or g.209992.CDS.337 | -
Hydrolysis of L-alanyl-L-glutamate | L-alanyl-L-glutamate + H2O ⇌ L-alanine + L-glutamate | cytoplasm | 3.4.11.23 | g.209992.CDS.797 or g.209992.CDS.1643 or g.209992.CDS.4900 or g.209992.CDS.5073 or g.209992.CDS.1500 or g.209992.CDS.752 or g.209992.CDS.337 or g.209992.CDS.2537 or g.209992.CDS.337 | -
Hydrolysis of L-alanylglycine | L-alanylglycine + H2O ⇌ L-alanine + Glycine | cytoplasm | 3.4.11.23 | g.209992.CDS.797 or g.209992.CDS.1643 or g.209992.CDS.4900 or g.209992.CDS.5073 or g.209992.CDS.1500 or g.209992.CDS.752 or g.209992.CDS.337 or g.209992.CDS.2537 or g.209992.CDS.337 | -
Hydrolysis of L-alanyl-L-histidine | L-alanyl-L-histidine + H2O ⇌ L-alanine + L-histidine | cytoplasm | 3.4.11.23 | g.209992.CDS.1643 or g.209992.CDS.797 or g.209992.CDS.4900 or g.209992.CDS.5073 or g.209992.CDS.1500 or g.209992.CDS.752 or g.209992.CDS.337 or g.209992.CDS.2537 or g.209992.CDS.337 | -
Hydrolysis of L-alanyl-L-leucine | L-alanyl-L-leucine + H2O ⇌ L-alanine + L-leucine | cytoplasm | 3.4.11.23 | g.209992.CDS.1643 or g.209992.CDS.797 or g.209992.CDS.4900 or g.209992.CDS.5073 or g.209992.CDS.1500 or g.209992.CDS.752 or g.209992.CDS.337 or g.209992.CDS.2537 or g.209992.CDS.337 | -
Hydrolysis of L-alanyl-L-threonine | L-alanyl-L-threonine + H2O ⇌ L-alanine + L-threonine | cytoplasm | 3.4.11.23 | g.209992.CDS.1643 or g.209992.CDS.797 or g.209992.CDS.4900 or g.209992.CDS.5073 or g.209992.CDS.1500 or g.209992.CDS.752 or g.209992.CDS.337 or g.209992.CDS.2537 or g.209992.CDS.337 | -
Hydrolysis of L-methionyl-L-alanine | H2O + L-methionyl-L-alanine ⇌ L-alanine + L-methionine | cytoplasm | 3.4.11.23 | g.209992.CDS.1643 or g.209992.CDS.797 or g.209992.CDS.4900 or g.209992.CDS.5073 or g.209992.CDS.1500 or g.209992.CDS.752 or g.209992.CDS.337 or g.209992.CDS.2537 or g.209992.CDS.337 | -
Hydrolysis of Glycyl-L-methionine | Glycyl-L-methionine + H2O ⇌ Glycine + L-methionine | cytoplasm | 3.4.11.23 | g.209992.CDS.797 or g.209992.CDS.1643 or g.209992.CDS.4900 or g.209992.CDS.5073 or g.209992.CDS.1500 or g.209992.CDS.752 or g.209992.CDS.337 or g.209992.CDS.2537 or g.209992.CDS.337 | -
Hydrolysis of Glycyl-L-asparagine | Glycyl-L-asparagine + H2O ⇌ L-asparagine + Glycine | cytoplasm | 3.4.11.23 | g.209992.CDS.1643 or g.209992.CDS.797 or g.209992.CDS.4900 or g.209992.CDS.5073 or g.209992.CDS.1500 or g.209992.CDS.752 or g.209992.CDS.337 or g.209992.CDS.2537 or g.209992.CDS.337 | -
Hydrolysis of Glycyl-L-aspartate | Glycyl-L-aspartate + H2O ⇌ L-aspartate + Glycine | cytoplasm | 3.4.11.23 | g.209992.CDS.797 or g.209992.CDS.1643 or g.209992.CDS.4900 or g.209992.CDS.5073 or g.209992.CDS.1500 or g.209992.CDS.752 or g.209992.CDS.337 or g.209992.CDS.2537 or g.209992.CDS.337 | -
Hydrolysis of Glycyl-L-glutamine | Glycyl-L-glutamine + H2O ⇌ L-glutamine + Glycine | cytoplasm | 3.4.11.23 | g.209992.CDS.797 or g.209992.CDS.1643 or g.209992.CDS.4900 or g.209992.CDS.5073 or g.209992.CDS.1500 or g.209992.CDS.752 or g.209992.CDS.337 or g.209992.CDS.2537 or g.209992.CDS.337 | -
Hydrolysis of Glycyl-L-glutamate | Glycyl-L-glutamate + H2O ⇌ L-glutamate + Glycine | cytoplasm | 3.4.11.23 | g.209992.CDS.797 or g.209992.CDS.1643 or g.209992.CDS.4900 or g.209992.CDS.5073 or g.209992.CDS.1500 or g.209992.CDS.752 or g.209992.CDS.337 or g.209992.CDS.2537 or g.209992.CDS.337 | -
Hydrolysis of Glycylleucine | Glycylleucine + H2O ⇌ Glycine + L-leucine | cytoplasm | 3.4.11.2 | g.209992.CDS.1643 or g.209992.CDS.797 or g.209992.CDS.4900 or g.209992.CDS.5073 or g.209992.CDS.1500 or g.209992.CDS.752 or g.209992.CDS.337 or g.209992.CDS.2537 or g.209992.CDS.337 | -
Hydrolysis of Glycylphenylalanine | Glycylphenylalanine + H2O ⇌ Glycine + L-phenylalanine | cytoplasm | 3.4.11.2 | g.209992.CDS.797 or g.209992.CDS.1643 or g.209992.CDS.4900 or g.209992.CDS.5073 or g.209992.CDS.1500 or g.209992.CDS.752 or g.209992.CDS.337 or g.209992.CDS.2537 or g.209992.CDS.337 | -
Hydrolysis of Prolylglycine | Glycylproline + H2O ⇌ Glycine + L-proline | cytoplasm | 3.4.13.18 | g.209992.CDS.1643 or g.209992.CDS.797 or g.209992.CDS.4900 or g.209992.CDS.5073 or g.209992.CDS.1500 or g.209992.CDS.752 or g.209992.CDS.337 or g.209992.CDS.2537 or g.209992.CDS.337 | -
Hydrolysis of Glycyl-L-tyrosine | Glycyl-L-tyrosine + H2O ⇌ Glycine + L-tyrosine | cytoplasm | 3.4.11.23 | g.209992.CDS.1643 or g.209992.CDS.797 or g.209992.CDS.4900 or g.209992.CDS.5073 or g.209992.CDS.1500 or g.209992.CDS.752 or g.209992.CDS.337 or g.209992.CDS.2537 or g.209992.CDS.337 | -
Gly-Cys aminopeptidase | Gly-Cys + H2O → L-cysteine + Glycine | cytoplasm | - | g.209992.CDS.1643 or g.209992.CDS.797 or g.209992.CDS.4900 or g.209992.CDS.5073 or g.209992.CDS.1500 or g.209992.CDS.752 or g.209992.CDS.337 or g.209992.CDS.2537 or g.209992.CDS.337 | -

Genes: g.209992.CDS.797, g.209992.CDS.1643, g.209992.CDS.4900, g.209992.CDS.5073, g.209992.CDS.1500, g.209992.CDS.752, g.209992.CDS.337, g.209992.CDS.2537

Subsystem: Peptide metabolism